Organism: Thermococcus paralvinellae. Proteins placed by automatic annotation (unreviewed entries).

Sub-pathway: XMP from IMP
Step 1 of 1: IMP dehydrogenase (EC 1.1.1.205). Genes: guaB (TES1_1991, W0I5H1)
  IMP + NAD(+) + H2O = XMP + NADH + H(+) [RHEA:11708]

Pathway: XMP biosynthesis via de novo pathway (purine metabolism) in Thermococcus paralvinellae.
